Organism: Peteryoungia glycinendophytica. Proteins placed by automatic annotation (unreviewed entries).

Sub-pathway: L-homocysteine from O-succinyl-L-homoserine
Step 1 of 1. Genes: metZ (FJQ55_02315, A0A504UXD5)
  O-succinyl-L-homoserine + hydrogen sulfide = L-homocysteine + succinate [RHEA:27826]

Sub-pathway: L-homoserine from L-aspartate
Step 1 of 3: aspartate kinase (EC 2.7.2.4). Genes: FJQ55_14720 (A0A504TZT0)
  L-aspartate + ATP = 4-phospho-L-aspartate + ADP [RHEA:23776]
Step 2 of 3: aspartate-semialdehyde dehydrogenase (EC 1.2.1.11). Genes: asd (FJQ55_16180, A0A504U960)
  L-aspartate 4-semialdehyde + phosphate + NADP(+) = 4-phospho-L-aspartate + NADPH + H(+) [RHEA:24284]

Sub-pathway: L-methionine from L-homocysteine (MetH route)
Step 1 of 1: methionine synthase (EC 2.1.1.13). Genes: metH (FJQ55_12115, A0A504V248)
  (6S)-5-methyl-5,6,7,8-tetrahydrofolate + L-homocysteine = (6S)-5,6,7,8-tetrahydrofolate + L-methionine [RHEA:11172]

Sub-pathway: O-acetyl-L-homoserine from L-homoserine
Step 1 of 1: homoserine O-acetyltransferase (EC 2.3.1.31). Genes: metAA (FJQ55_16525, A0A504UCD2)
  L-homoserine + acetyl-CoA = O-acetyl-L-homoserine + CoA [RHEA:13701]

Not placed at a step:
Other members. Genes: FJQ55_09150 (A0A504U7F1)

Pathway: L-methionine biosynthesis via de novo pathway (amino-acid biosynthesis) in Peteryoungia glycinendophytica.
